Polypeptide chain elongation in Clostridium thermopalmarium DSM 5974

Class: Protein biosynthesis. Proteins placed by automatic annotation (unreviewed entries).

Other members. Genes: efp (CPAL_07390, A0A2T0AX71)
